NAD metabolism in Clostridium sphenoides JCM 1415
Subsystem of AGORA2 Clostridium sphenoides JCM 1415, a genome-scale metabolic model of Clostridium sphenoides JCM 1415, version 2.01. It holds 17 reactions and 15 genes.

1. L-aspartate oxidase (ASPO1), EC 1.4.3.16
   L-aspartate + H2O + O2 → Hydrogen peroxide + Ammonium + Oxaloacetate  (cytosol)
   Genes: BMX69_RS13665
   MetaNetX MNXR81763

2. L-aspartate oxidase (ASPO2), EC 1.4.3.16
   L-aspartate + NAD+ → 2 H+ + Iminoaspartate + NADH  (cytosol)
   Genes: BMX69_RS14235
   MetaNetX MNXR68417

3. L-aspartate oxidase (ASPO5), EC 1.4.3.16
   L-aspartate + Fumarate → H+ + Iminoaspartate + Succinate  (cytosol)

4. L-aspartate oxidase (ASPO6), EC 1.4.3.16
   L-aspartate + O2 → Hydrogen peroxide + H+ + Iminoaspartate  (cytosol)
   Genes: BMX69_RS13665
   MetaNetX MNXR81767

5. L-aspartate:nad[c]P+ oxidoreductase (deaminating) (L_ASPR), EC 1.4.1.21
   L-aspartate + NADP+ → 2 H+ + Iminoaspartate + NADPH  (cytosol)
   Genes: BMX69_RS14235
   MetaNetX MNXR75066

6. NAD Kinase (NADK), EC 2.7.1.23
   ATP + NAD+ → ADP + H+ + NADP+  (cytosol)
   Genes: BMX69_RS14195
   Rhea 18632; KEGG R00104; MetaNetX MNXR101882

7. NAD kinase (dTTP) (NADK2), EC 2.7.1.23
   dTTP + NAD+ → dTDP + H+ + NADP+  (cytosol)
   Genes: BMX69_RS14195
   MetaNetX MNXR94325

8. NADH peroxidase (NPR)
   Hydrogen peroxide + H+ + NADH → 2 H2O + NAD+  (cytosol)
   Genes: BMX69_RS04975

9. Purine-Nucleoside Phosphorylase (PNP), EC 2.4.2.-, 2.4.2.1
   phosphate + N-Ribosylnicotinamide ⇌ H+ + Nicotinamide + alpha-D-Ribose 1-phosphate  (cytosol)
   Genes: (BMX69_RS22755 or BMX69_RS15340 or BMX69_RS21160 or BMX69_RS00630) or BMX69_RS00850
   KEGG R02294; MetaNetX MNXR103048

10. nicotinamidase (NNAM), EC 3.5.1.19
   H2O + Nicotinamide → Nicotinate + Ammonium  (cytosol)
   Genes: BMX69_RS05130
   MetaNetX MNXR83458

11. NAPRTase (NAPRT), EC 2.4.2.11
   H+ + Nicotinate + 5-Phospho-alpha-D-ribose 1-diphosphate → Nicotinate D-ribonucleotide + Diphosphate  (cytosol)
   Genes: BMX69_RS12395
   MetaNetX MNXR101910

12. Nicotinate-Nucleotide Adenylyltransferase (NNATr), EC 2.7.7.1, 2.7.7.18
   ATP + H+ + Nicotinate D-ribonucleotide → Deamino-NAD+ + Diphosphate  (cytosol)
   Genes: BMX69_RS07330
   Rhea 22863; KEGG R03005; MetaNetX MNXR101978

13. NAD synthase (nh3) (NADS1), EC 6.3.1.5, 6.3.5.1
   ATP + Deamino-NAD+ + Ammonium → AMP + H+ + NAD+ + Diphosphate  (cytosol)
   Genes: BMX69_RS10370
   Rhea 21191; KEGG R00189; MetaNetX MNXR101897

14. NAD Synthase (Glutamine-Hydrolysing) (NADS2), EC 6.3.5.1
   ATP + Deamino-NAD+ + L-glutamine + H2O → AMP + L-glutamate + H+ + NAD+ + Diphosphate  (cytosol)
   Genes: BMX69_RS10370
   Rhea 24387; KEGG R00257; MetaNetX MNXR97678

15. Nicotinate-nucleotide dimethylbenzimidazole phosphoribosyltransferase (NNDMBRT), EC 2.4.2.21
   5,6-Dimethylbenzimidazole + Nicotinate D-ribonucleotide → N1-(5-Phospho-alpha-D-ribosyl)-5,6-dimethylbenzimidazole + H+ + Nicotinate  (cytosol)
   Genes: BMX69_RS09930
   MetaNetX MNXR3837

16. nucleotide phosphatase (NP1_r), EC 2.4.2.1
   H+ + Nicotinate + alpha-D-Ribose 1-phosphate ⇌ Nicotinate D-ribonucleoside + phosphate  (cytosol)
   Genes: BMX69_RS22755 or BMX69_RS15340 or BMX69_RS21160 or BMX69_RS00630
   MetaNetX MNXR3856

17. Nicotinate D-Ribonucleotide Phosphohydrolase (NT5C), EC 3.1.3.-, 3.1.3.5
   H2O + Nicotinate D-ribonucleotide → Nicotinate D-ribonucleoside + phosphate  (cytosol)
   Genes: BMX69_RS15875
   Rhea 30938; KEGG R03346; MetaNetX MNXR102027

Genes: BMX69_RS13665, BMX69_RS14235, BMX69_RS14195, BMX69_RS10370, BMX69_RS12395, BMX69_RS05130, BMX69_RS07330, BMX69_RS09930, BMX69_RS22755, BMX69_RS15340, BMX69_RS21160, BMX69_RS00630, BMX69_RS04975, BMX69_RS15875, BMX69_RS00850